Carbohydrate-active enzymes of one genome, by CAZy family (locus or protein name [GenBank protein]).
Glycoside Hydrolases (GH) in 16 proteins; GlycosylTransferases (GT) in 13 proteins; Carbohydrate-Binding Modules (CBM) in 7 proteins

GH13
  ACMWDW_05935 [XOK51360.1]
  ACMWDW_02755 [XOK51224.1]
  ACMWDW_02650 [XOK51208.1]
  ACMWDW_02555 [XOK51191.1]
GH13+CBM25+CBM41+CBM41+CBM48+GH13
  ACMWDW_05940 (PulA) [XOK51361.1]
GH23
  ACMWDW_05210 [XOK50488.1]
GH25
  ACMWDW_00200 [XOK50774.1]
  ACMWDW_02060 [XOK51102.1]
GH31
  ACMWDW_02545 [XOK51189.1]
GH77
  ACMWDW_02580 (MalQ) [XOK51196.1]
  ACMWDW_04135 (MalQ) [XOK50300.1]
GHnc
  ACMWDW_04660 [XOK50398.1]
  ACMWDW_00070 [XOK50750.1]
GT2
  ACMWDW_02005 [XOK51091.1]
  ACMWDW_00580 [XOK50840.1]
  ACMWDW_01810 [XOK51055.1]
  ACMWDW_02050 [XOK51100.1]
GT4
  ACMWDW_02010 [XOK51092.1]
  ACMWDW_04870 [XOK51339.1]
GT28
  ACMWDW_01635 [XOK51027.1]
GT35
  ACMWDW_02955 [XOK51258.1]
GT51
  ACMWDW_02495 [XOK51179.1]
  ACMWDW_04425 [XOK50355.1]
GT119
  ACMWDW_01640 [XOK51302.1]
  ACMWDW_03005 [XOK51268.1]
GTnc
  ACMWDW_05840 (fragment) [XOK50597.1]
CBM48+GH13
  ACMWDW_05985 (GlgX) [XOK50620.1]
  ACMWDW_05875 (GlgB) [XOK50604.1]
  ACMWDW_02575 (PulA) [XOK51195.1]
CBM50
  ACMWDW_05755 [XOK50581.1]

This is Gardnerella swidsinskii Marseille-Q9669.